Organism: Acetobacter oryzoeni. Proteins placed by automatic annotation (unreviewed entries).

Sub-pathway: chorismate from D-erythrose 4-phosphate and phosphoenolpyruvate
Step 2 of 7: 3-dehydroquinate synthase (EC 4.2.3.4); shikimate kinase (EC 2.7.1.71). Genes: aroB (EOV40_003680, A0A5B9GFL8)
  7-phospho-2-dehydro-3-deoxy-D-arabino-heptonate = 3-dehydroquinate + phosphate [RHEA:21968]
  shikimate + ATP = 3-phosphoshikimate + ADP + H(+) [RHEA:13121]
Step 3 of 7: 3-dehydroquinate dehydratase (EC 4.2.1.10). Genes: aroQ (EOV40_012230, A0A5B9GKL3)
  3-dehydroquinate = 3-dehydroshikimate + H2O [RHEA:21096]
Step 4 of 7: shikimate dehydrogenase (NADP(+)) (EC 1.1.1.25). Genes: aroE (EOV40_003905, A0A5B9GI88)
  shikimate + NADP(+) = 3-dehydroshikimate + NADPH + H(+) [RHEA:17737]
Step 6 of 7: 3-phosphoshikimate 1-carboxyvinyltransferase (EC 2.5.1.19). Genes: aroA (EOV40_000510, A0A5B9GEK6)
  3-phosphoshikimate + phosphoenolpyruvate = 5-O-(1-carboxyvinyl)-3-phosphoshikimate + phosphate [RHEA:21256]
Step 7 of 7: chorismate synthase (EC 4.2.3.5). Genes: aroC (EOV40_005325, A0A5B9GNI8)
  5-O-(1-carboxyvinyl)-3-phosphoshikimate = chorismate + phosphate [RHEA:21020]

Pathway: chorismate biosynthesis (metabolic intermediate biosynthesis) in Acetobacter oryzoeni.
